Pathway: Chlorocyclohexane and chlorobenzene degradation - Vibrio tarriae
KEGG pathway vti00361
Organism: Vibrio tarriae (Prokaryotes > Bacteria > other Gammaproteobacteria > Vibrio)
Derived from the reference map by orthology, which does not show that the pathway is active here.
Only part of this genome's gene assignments is listed here.
Class: Metabolism > Xenobiotics biodegradation and metabolism

[Reactions]
- 2,5-Dichloro-carboxymethylenebut-2-en-4-olide => 2,5-Dichloro-4-oxohex-2-enedioate. 2,5-Dichloro-carboxymethylenebut-2-en-4-olide + H2O <=> 2,5-Dichloro-4-oxohex-2-enedioate (R06835, EC 3.1.1.45). Catalysed by carboxymethylenebutenolidase: CEQ48_15290.
- cis-2-Chloro-4-carboxymethylenebut-2-en-1,4-olide => 2-Chloromaleylacetate. cis-2-Chloro-4-carboxymethylenebut-2-en-1,4-olide + H2O <=> 2-Chloromaleylacetate (R05511, EC 3.1.1.45). Catalysed by carboxymethylenebutenolidase: CEQ48_15290.
- trans-4-Carboxymethylenebut-2-en-4-olide => 2-Maleylacetate. trans-4-Carboxymethylenebut-2-en-4-olide + H2O <=> 2-Maleylacetate (R06838, EC 3.1.1.45). Catalysed by carboxymethylenebutenolidase: CEQ48_15290.
- cis-4-Carboxymethylenebut-2-en-4-olide => 2-Maleylacetate. cis-4-Carboxymethylenebut-2-en-4-olide + H2O <=> 2-Maleylacetate (R03893, EC 3.1.1.45). Catalysed by carboxymethylenebutenolidase: CEQ48_15290.
- Protoanemonin => cis-Acetylacrylate. Protoanemonin + H2O <=> cis-Acetylacrylate (R05510, EC 3.1.1.45). Catalysed by carboxymethylenebutenolidase: CEQ48_15290.
- 2,3,5-Trichlorodienelactone => 2,3,5-Trichloromaleylacetate. 2,3,5-Trichlorodienelactone + H2O <=> 2,3,5-Trichloromaleylacetate (R09136, EC 3.1.1.45). Catalysed by carboxymethylenebutenolidase: CEQ48_15290.
